KBase model GCF_000830985.1: Pyruvate metabolism
Organism: Marinobacter similis
9 reactions and 9 genes.
The model file names no subsystems; reactions are grouped by the subsystem or pathway that their identifiers have in BiGG, VMH, KEGG or MetaCyc, so a group may be only a fragment of its pathway.

reaction | equation | compartment | EC | gene rule | PMID
rxn00935_c0: (S)-Malate:(acceptor) oxidoreductase | FAD + H+ + L-Malate <=> Oxaloacetate + FADH2 | cytosol | 1.1.5.4 | AU14_RS03860 | -
rxn00162_c0: oxaloacetate carboxy-lyase (pyruvate-forming) | Oxaloacetate + H+ => CO2 + Pyruvate | cytosol | 1.1.1.38, 1.1.1.40, 4.1.1.112 | AU14_RS16325 or AU14_RS16320 or AU14_RS16315 | -
rxn00147_c0: ATP:pyruvate,water phosphotransferase | H2O + ATP + Pyruvate => Phosphate + AMP + Phosphoenolpyruvate + 3 H+ | cytosol | 2.7.9.2 | AU14_RS14220 | -
rxn00251_c0: phosphate:oxaloacetate carboxy-lyase (adding phosphate;phosphoenolpyruvate-forming) | H2O + CO2 + Phosphoenolpyruvate => Phosphate + Oxaloacetate + H+ | cytosol | 4.1.1.31 | - | -
rxn00145_c0: (S)-Lactate:ferricytochrome-c 2-oxidoreductase | 2 Cytochrome c3+ + L-Lactate <=> Pyruvate + 2 H+ + 2 Cytochrome c2+ | cytosol | 1.1.2.3 | AU14_RS05415 | -
rxn00157_c0: Acetyl-CoA:formate C-acetyltransferase | CoA + Pyruvate => Acetyl-CoA + Formate | cytosol | 2.3.1.54 | - | -
rxn00227_c0: Acetyl phosphate phosphohydrolase | H2O + Acetylphosphate => Phosphate + Acetate + H+ | cytosol | 3.6.1.7 | AU14_RS02560 | -
rxn01274_c0: (R)-S-Lactoylglutathione hydrolase | H2O + (R)-S-Lactoylglutathione => GSH + H+ + D-Lactate | cytosol | 3.1.2.6 | AU14_RS01475 | -
rxn01834_c0: (R)-S-Lactoylglutathione methylglyoxal-lyase (isomerizing) | (R)-S-Lactoylglutathione <=> GSH + 2-Oxopropanal | cytosol | 4.4.1.5 | AU14_RS16135 | -